Organism: Gracilibacillus orientalis. Proteins placed by automatic annotation (unreviewed entries).

Sub-pathway: ppGpp from GTP
Step 1 of 2: GTP diphosphokinase (EC 2.7.6.5). Genes: SAMN04487943_1045 (A0A1I4KK88)
  GTP + ATP = guanosine 3'-diphosphate 5'-triphosphate + AMP [RHEA:22088]

Not placed at a step:
Other members. Genes: SAMN04487943_101185 (A0A1I4H2R6), SAMN04487943_10556 (A0A1I4LJG8)

Pathway: ppGpp biosynthesis (purine metabolism) in Gracilibacillus orientalis.
